Protoheme biosynthesis in Physcomitrium patens

Class: Porphyrin-containing compound metabolism. Proteins placed by automatic annotation (unreviewed entries).

Sub-pathway: protoheme from protoporphyrin-IX
Step 1 of 1: protoporphyrin ferrochelatase (EC 4.98.1.1). Genes: A5X6F6, A5X6F7, Pp3c11_6350 (A0A2K1JTP6), LOC112294651 (A0A2K1L3V2), LOC112282151 (A0A2K1L764)
  heme b + 2 H(+) = protoporphyrin IX + Fe(2+) [RHEA:22584]
